Riboflavin biosynthesis in Gluconobacter roseus NBRC 3990

Class: Cofactor biosynthesis. Proteins placed by automatic annotation (unreviewed entries).

Sub-pathway: 2-hydroxy-3-oxobutyl phosphate from D-ribulose 5-phosphate
Step 1 of 1: 3,4-dihydroxy-2-butanone-4-phosphate synthase (EC 4.1.99.12); GTP cyclohydrolase II (EC 3.5.4.25). Genes: ribA (GRO01_16940, A0A4Y3M9H4)
  D-ribulose 5-phosphate = (2S)-2-hydroxy-3-oxobutyl phosphate + formate + H(+) [RHEA:18457]
  GTP + 4 H2O = 2,5-diamino-6-hydroxy-4-(5-phosphoribosylamino)-pyrimidine + formate + 2 phosphate + 3 H(+) [RHEA:23704]

Sub-pathway: riboflavin from 2-hydroxy-3-oxobutyl phosphate and 5-amino-6-(D-ribitylamino)uracil
Step 1 of 2: 6,7-dimethyl-8-ribityllumazine synthase (EC 2.5.1.78). Genes: ribH1 (GRO01_16930, A0A4Y3M6T2)
  (2S)-2-hydroxy-3-oxobutyl phosphate + 5-amino-6-(D-ribitylamino)uracil = 6,7-dimethyl-8-(1-D-ribityl)lumazine + phosphate + 2 H2O + H(+) [RHEA:26152]

Not placed at a step:
Other members. Genes: GRO01_16960 (A0A4Y3M4E7)
